Organism: Priestia koreensis. Proteins placed by automatic annotation (unreviewed entries).

Sub-pathway: alpha-ribazole from 5,6-dimethylbenzimidazole
Step 1 of 2: nicotinate-nucleotide--dimethylbenzimidazole phosphoribosyltransferase (EC 2.4.2.21). Genes: cobT (AMD01_12015, A0A0M0L636)
  5,6-dimethylbenzimidazole + nicotinate beta-D-ribonucleotide = alpha-ribazole 5'-phosphate + nicotinate + H(+) [RHEA:11196]

Pathway: alpha-ribazole biosynthesis (nucleoside biosynthesis) in Priestia koreensis.
